7,8-dihydroneopterin triphosphate biosynthesis in Dialister micraerophilus DSM 19965

Class: Cofactor biosynthesis. Proteins placed by automatic annotation (unreviewed entries).

Sub-pathway: 7,8-dihydroneopterin triphosphate from GTP
Step 1 of 1: GTP cyclohydrolase I (EC 3.5.4.16). Genes: folE (HMPREF9083_0492, F2BWC5)
  GTP + H2O = 7,8-dihydroneopterin 3'-triphosphate + formate + H(+) [RHEA:17473]
